A KEGG organism pathway
Organism: Thalassotalea fonticola (Prokaryotes > Bacteria > other Gammaproteobacteria > Thalassotalea)
Genes are placed on KEGG's reference pathway by orthology. The organism may not use every step.
Only part of this genome's gene assignments is listed here.

## Genes
  cysE (RI844_18770): serine O-acetyltransferase [K00640; EC 2.3.1.30]
  wecA (RI844_19430): UDP-GlcNAc:undecaprenyl-phosphate/decaprenyl-phosphate GlcNAc-1-phosphate transferase [K02851; EC 2.7.8.33, 2.7.8.35]
  RI844_00370: glycosyltransferase family 2 protein [K11936; EC 2.4.1.-]
  RI844_07125: TDP-N-acetylfucosamine:lipid II N-acetylfucosaminyltransferase [K12582; EC 2.4.1.325]

The pathway described above: Exopolysaccharide biosynthesis - Thalassotalea fonticola
KEGG pathway tft00543
Class: Metabolism > Glycan biosynthesis and metabolism
